# IL2
Organism: Equus caballus
Protein name: Interleukin-2

Receptors in cell-cell communication lists:
- IL2RA: listed by ConnectomeDB2025; inferred from the human pair; PMID 1500859, 2487683, 3108674
- IL2RB: listed by ConnectomeDB2025; inferred from the human pair; PMID 11035066, 2487683, 3108674, 8049354
- IL2RG: listed by ConnectomeDB2025; inferred from the human pair; PMID 8049354